Cellular respiration > pyruvate oxidation > mitochondrial pyruvate dehydrogenase complex > regulation
Setaria viridis, MapMan bin assignment (PLAZA 5.0)

Identifier: 2.2.1.4
Parent bin: Cellular respiration > pyruvate oxidation > mitochondrial pyruvate dehydrogenase complex
Child terms with annotated genes: Cellular respiration > pyruvate oxidation > mitochondrial pyruvate dehydrogenase complex > regulation > pyruvate dehydrogenase kinase (2)

Cellular respiration > pyruvate oxidation > mitochondrial pyruvate dehydrogenase complex > regulation > pyruvate dehydrogenase kinase (2):
- LOC117839512 (pyruvate dehydrogenase (acetyl-transferring) kinase, mitochondrial)
- LOC117843067 (pyruvate dehydrogenase (acetyl-transferring) kinase, mitochondrial)
